Solute transport > carrier-mediated transport > MFS superfamily > DHA-1 family > metal chelator transporter (ZIF/TOM)
Lupinus albus, MapMan bin assignment (PLAZA 5.0)

Identifier: 24.2.2.2.1
Parent bin: Solute transport > carrier-mediated transport > MFS superfamily > DHA-1 family

Genes assigned to this bin (9):
Lalb_Chr19g0132801 Lalb_Chr19g0132721 Lalb_Chr19g0132751 Lalb_Chr01g0007561 Lalb_Chr19g0132781 Lalb_Chr18g0048211 Lalb_Chr19g0132771 Lalb_Chr19g0132811 Lalb_Chr03g0032531
